MapMan bin: Secondary metabolism > phenolics > flavonoid biosynthesis > dihydroflavonols > flavonoid 3'-hydroxylase
Species: Avicennia marina
Database: MapMan bin assignment (PLAZA 5.0)
Identifier: 9.2.2.5.1
Parent bin: Secondary metabolism > phenolics > flavonoid biosynthesis > dihydroflavonols

Genes assigned to this bin (1):
- MSTRG.4453
